phospholipases

Organism: Zea mays Ki11
Source: MaizeGDB_E2P2_Ki11 E2P2 pathway table (computationally predicted pathway/genome database)

Identifier: LIPASYN-PWY
Synonyms: phospholipase pathway
Pathway class: Fatty Acid and Lipid Degradation; Metabolic Clusters
Evidence in the reference record: computational

Summary (from the reference record of this pathway):
Phospholipases hydrolyze phospholipids, and are ubiquitous in all organisms. In plants, at least four types of phospholipases have been reported including phospholipase A1 (PLA1), phospholipase A2 (PLA2), phospholipase C (PLC), and phospholipase D (PLD). PLAs are directly implicated in the removal of unusual fatty acids from phospholipids for their integration into triacylglycerol. PLAs are also involved in plant signal transduction, such as responding to auxin stimulation of growth, pathogen and elicitor (reviewed in[PMID 15130548]). PLCs hydrolyze phosphotidylinositol 4,5-bisphosphate (PIP2) to inositol 1,4,5-triphosphate and diacylglycerol, and are thus important in secondary messenger pathways[PMID 11377433]. Broad physiological activities have been postulated for PLDs, including plant responses to abscisic acid, ethylene, wounding, pathogen elicitation, seed germination, water loss, and nodulation[PMID 11706190]. PLA1 and PLA2 specifically hydrolyze the sn-1 and sn-2 acyl ester bond of phospholipids, respectively. In addition to PLA, phospholipase B (PLB) sequentially removes both sn-1 and sn-2 acyl groups of phospholipids.

Steps:
1. a 1-phosphatidyl-1D-myo-inositol 4,5-bisphosphate + H2O => a 1,2-diacyl-sn-glycerol + D-myo-inositol (1,4,5)-trisphosphate + H+ (EC 3.1.4.11; 3.1.4.11-RXN)
   enzyme: phosphoinositide phospholipase C, encoded by Zm00030ab013700, Zm00030ab111980, Zm00030ab230370, Zm00030ab230380, Zm00030ab396770
2. a phosphatidylcholine + H2O => phosphocholine + a 1,2-diacyl-sn-glycerol + H+ (EC 3.1.4.3; PHOSPHOLIPASE-C-RXN)
   enzyme: phospholipase C, encoded by Zm00030ab047730, Zm00030ab063150, Zm00030ab064630, Zm00030ab127020, Zm00030ab140750, Zm00030ab212600, Zm00030ab352500
3. a phosphatidylcholine + H2O => a 1-lysophosphatidylcholine + a fatty acid + H+ (EC 3.1.1.32; PHOSPHOLIPASE-A1-RXN)
   enzyme: phospholipase A1, encoded by Zm00030ab016840, Zm00030ab017060, Zm00030ab017520, Zm00030ab023680, Zm00030ab031920, Zm00030ab070290, Zm00030ab106040, Zm00030ab121580, Zm00030ab141940, Zm00030ab144520, Zm00030ab146270, Zm00030ab155220, Zm00030ab158430, Zm00030ab158450, Zm00030ab165680, Zm00030ab169560, Zm00030ab173240, Zm00030ab174280, Zm00030ab186910, Zm00030ab197860, Zm00030ab221410, Zm00030ab251010, Zm00030ab262420, Zm00030ab267580, Zm00030ab271950, Zm00030ab286210, Zm00030ab288540, Zm00030ab289980, Zm00030ab297570, Zm00030ab297580, Zm00030ab306630, Zm00030ab308820, Zm00030ab315490, Zm00030ab320400, Zm00030ab325150, Zm00030ab332220, Zm00030ab343540, Zm00030ab346540, Zm00030ab353290, Zm00030ab358390, Zm00030ab361870, Zm00030ab367990, Zm00030ab368010, Zm00030ab393300
4. a phosphatidylcholine + H2O => a 2-lysophosphatidylcholine + a fatty acid + H+ (EC 3.1.1.4; PHOSPHOLIPASE-A2-RXN)
   enzyme: phospholipase A2, encoded by Zm00030ab011220, Zm00030ab011620, Zm00030ab018940, Zm00030ab025350, Zm00030ab031750, Zm00030ab038120, Zm00030ab038130, Zm00030ab038140, Zm00030ab051050, Zm00030ab051070, Zm00030ab054740, Zm00030ab059580, Zm00030ab096440, Zm00030ab110650, Zm00030ab114990, Zm00030ab115060, Zm00030ab120240, Zm00030ab120250, Zm00030ab136180, Zm00030ab140550, Zm00030ab140580, Zm00030ab146270, Zm00030ab166840, Zm00030ab186910, Zm00030ab191630, Zm00030ab198890, Zm00030ab201290, Zm00030ab217730, Zm00030ab219870, Zm00030ab226120, Zm00030ab261410, Zm00030ab289980, Zm00030ab300700, Zm00030ab315490, Zm00030ab349120
5. a phosphatidylcholine + H2O => a phosphatidate + choline + H+ (EC 3.1.4.4; PHOSCHOL-RXN)
   enzyme: phospholipase D, encoded by Zm00030ab001660, Zm00030ab018880, Zm00030ab021280, Zm00030ab097060, Zm00030ab099670, Zm00030ab103870, Zm00030ab103900, Zm00030ab122620, Zm00030ab180400, Zm00030ab180410, Zm00030ab185650, Zm00030ab194320, Zm00030ab231570, Zm00030ab233320, Zm00030ab237560, Zm00030ab275620, Zm00030ab283810, Zm00030ab286600, Zm00030ab333760, Zm00030ab339120, Zm00030ab342090, Zm00030ab388920, Zm00030ab394860

Genes (110): Zm00030ab013700, Zm00030ab111980, Zm00030ab230370, Zm00030ab230380, Zm00030ab396770, Zm00030ab047730, Zm00030ab063150, Zm00030ab064630, Zm00030ab127020, Zm00030ab140750, Zm00030ab212600, Zm00030ab352500, Zm00030ab016840, Zm00030ab017060, Zm00030ab017520, Zm00030ab023680, Zm00030ab031920, Zm00030ab070290, Zm00030ab106040, Zm00030ab121580, Zm00030ab141940, Zm00030ab144520, Zm00030ab146270, Zm00030ab155220, Zm00030ab158430, Zm00030ab158450, Zm00030ab165680, Zm00030ab169560, Zm00030ab173240, Zm00030ab174280, Zm00030ab186910, Zm00030ab197860, Zm00030ab221410, Zm00030ab251010, Zm00030ab262420, Zm00030ab267580, Zm00030ab271950, Zm00030ab286210, Zm00030ab288540, Zm00030ab289980, Zm00030ab297570, Zm00030ab297580, Zm00030ab306630, Zm00030ab308820, Zm00030ab315490, Zm00030ab320400, Zm00030ab325150, Zm00030ab332220, Zm00030ab343540, Zm00030ab346540, Zm00030ab353290, Zm00030ab358390, Zm00030ab361870, Zm00030ab367990, Zm00030ab368010, Zm00030ab393300, Zm00030ab011220, Zm00030ab011620, Zm00030ab018940, Zm00030ab025350, Zm00030ab031750, Zm00030ab038120, Zm00030ab038130, Zm00030ab038140, Zm00030ab051050, Zm00030ab051070, Zm00030ab054740, Zm00030ab059580, Zm00030ab096440, Zm00030ab110650, Zm00030ab114990, Zm00030ab115060, Zm00030ab120240, Zm00030ab120250, Zm00030ab136180, Zm00030ab140550, Zm00030ab140580, Zm00030ab166840, Zm00030ab191630, Zm00030ab198890, Zm00030ab201290, Zm00030ab217730, Zm00030ab219870, Zm00030ab226120, Zm00030ab261410, Zm00030ab300700, Zm00030ab349120, Zm00030ab001660, Zm00030ab018880, Zm00030ab021280, Zm00030ab097060, Zm00030ab099670, Zm00030ab103870, Zm00030ab103900, Zm00030ab122620, Zm00030ab180400, Zm00030ab180410, Zm00030ab185650, Zm00030ab194320, Zm00030ab231570, Zm00030ab233320, Zm00030ab237560, Zm00030ab275620, Zm00030ab283810, Zm00030ab286600, Zm00030ab333760, Zm00030ab339120, Zm00030ab342090, Zm00030ab388920, Zm00030ab394860
